One subsystem of EMBL GEMs Pricia antarctica DSM 23421, a genome-scale metabolic model of Pricia antarctica DSM 23421: 29 reactions and 17 genes.
The model file names no subsystems; reactions are grouped by the subsystem or pathway that their identifiers have in BiGG, VMH, KEGG or MetaCyc, so a group may be only a fragment of its pathway.

1. Calcium / sodium antiporter (1:1)
   Calcium [cytosol] + Sodium [periplasm] <-> Sodium [cytosol] + Calcium [periplasm]
   Genes: WP_091869017.1

2. Cadmium (+2) transport in via permease (no H+)
   Cadmium [periplasm] -> Cadmium [cytosol]

3. Chloride transport out via proton antiport (2:1) (periplasm)
   H+ [cytosol] + 2 Chloride [periplasm] -> 2 Chloride [cytosol] + H+ [periplasm]
   Genes: WP_091865746.1

4. Coprogen(Fe(III)) reductase
   2 Coprogen + Reduced riboflavin -> 2 Coprogen unloaded (no Fe(III)) + 2 Fe2+ + 2 H+ + Riboflavin  (cytosol)

5. Coprogen unloaded secretion
   Coprogen unloaded (no Fe(III)) [cytosol] + H+ [periplasm] -> H+ [cytosol] + Coprogen unloaded (no Fe(III)) [periplasm]

6. Coprogen unloaded secretion (extracellular)
   Coprogen unloaded (no Fe(III)) [periplasm] + H+ [periplasm] -> H+ [cytosol] + Coprogen unloaded (no Fe(III)) [extracellular space]

7. Cuprous Oxidase (Cu+1), EC 1.16.3
   4 Cu+ + 4 H+ + O2 -> 4 Cu2+ + 2 H2O  (periplasm)
   Genes: WP_091866074.1 or WP_091866486.1

8. Copper transport in via permease (no H+)
   Cu2+ [periplasm] -> Cu2+ [cytosol]

9. Copper (Cu+2) ABC transporter (periplasm), EC 3.6.3.4
   ATP [cytosol] + Cu2+ [cytosol] + H2O [cytosol] -> ADP [cytosol] + H+ [cytosol] + Phosphate [cytosol] + Cu2+ [periplasm]
   Genes: WP_091867200.1

10. Iron (II) transport via ABC system (periplasm)
   ATP [cytosol] + H2O [cytosol] + Fe2+ [periplasm] -> ADP [cytosol] + Fe2+ [cytosol] + H+ [cytosol] + Phosphate [cytosol]
   Genes: WP_091874012.1

11. Fe-enterobactin transport via ABC system (periplasm), EC 3.6.3.34
   ATP [cytosol] + H2O [cytosol] + Fe-enterobactin [periplasm] -> ADP [cytosol] + Fe-enterobactin [cytosol] + H+ [cytosol] + Phosphate [cytosol]

12. Fe-enterobactin reduction (Fe(III)-unloading)
   2 Fe-enterobactin + Reduced riboflavin -> 2 Enterochelin + 2 Fe2+ + 2 H+ + Riboflavin  (cytosol)

13. Enterochelin Esterase, EC 3.1.1
   Enterochelin + 3 H2O -> 3 2,3-dihydroxybenzoylserine + 3 H+  (cytosol)

14. Enterochelin transport (secretion periplasm)
   Enterochelin [periplasm] + H+ [periplasm] -> H+ [cytosol] + Enterochelin [extracellular space]
   Genes: WP_091867116.1

15. Ferroxidase, EC 1.16.3.1
   4 Fe2+ + 4 H+ + O2 -> 4 Fe3+ + 2 H2O  (periplasm)
   Genes: WP_091866074.1 or WP_091866486.1

16. Magnesium (Mg+2) ABC transporter (ubtake, periplasm), EC 3.6.3.2
   ATP [cytosol] + H2O [cytosol] + Magnesium [periplasm] -> ADP [cytosol] + H+ [cytosol] + Magnesium [cytosol] + Phosphate [cytosol]
   Genes: WP_091864668.1 or WP_091868392.1

17. Sodium transport out via proton antiport (cytoplasm to periplasm)
   Sodium [cytosol] + H+ [periplasm] -> H+ [cytosol] + Sodium [periplasm]
   Genes: WP_091865442.1 or WP_091865445.1

18. Ammonia reversible transport (periplasm)
   Ammonium [periplasm] <-> Ammonium [cytosol]
   Genes: none (spontaneous)

19. Nickle (Ni+2) transport out via proton antiport (periplasm)
   Nickel [cytosol] + H+ [periplasm] -> H+ [cytosol] + Nickel [periplasm]

20. Nitrite transport in via proton symport, reversible (periplasm)
   H+ [periplasm] + Nitrite [periplasm] <-> H+ [cytosol] + Nitrite [cytosol]
   Genes: WP_091867426.1

21. O2 transport via diffusion (periplasm)
   O2 [periplasm] <-> O2 [cytosol]
   Genes: none (spontaneous)

22. Phosphate reversible transport via symport (periplasm)
   H+ [periplasm] + Phosphate [periplasm] <-> H+ [cytosol] + Phosphate [cytosol]

23. Salmochelin S4 Fe III transport via ABC system periplasm
   ATP [cytosol] + H2O [cytosol] + Salmochelin-S4-Fe-III [periplasm] -> ADP [cytosol] + H+ [cytosol] + Phosphate [cytosol] + Salmochelin-S4-Fe-III [cytosol]

24. Salmochelin S4 Fe III reduction Fe III unloading
   Reduced riboflavin + 2 Salmochelin-S4-Fe-III -> 2 Fe2+ + 2 H+ + Riboflavin + 2 Salmochelin-S4  (cytosol)

25. Salmochelin S4 transport secretion periplasm
   H+ [periplasm] + Salmochelin-S4 [periplasm] -> H+ [cytosol] + Salmochelin-S4 [extracellular space]

26. Sulfate transport via ABC system (periplasm), EC 3.6.3.25
   ATP [cytosol] + H2O [cytosol] + Sulfate [periplasm] -> ADP [cytosol] + H+ [cytosol] + Phosphate [cytosol] + Sulfate [cytosol]

27. Zinc (Zn+2) ABC transporter, efflux (periplasm), EC 3.6.3.5
   ATP [cytosol] + H2O [cytosol] + Zinc [cytosol] -> ADP [cytosol] + H+ [cytosol] + Phosphate [cytosol] + Zinc [periplasm]
   Genes: WP_091869003.1

28. Potassium transport in via proton symport (periplasm)
   H+ [periplasm] + Potassium [periplasm] -> H+ [cytosol] + Potassium [cytosol]
   Genes: WP_091866756.1 or WP_091871443.1 or (WP_091866754.1 and WP_091866756.1)

29. Potassium transport out via proton antiport (periplasm)
   Potassium [cytosol] + H+ [periplasm] -> H+ [cytosol] + Potassium [periplasm]
   Genes: WP_091872032.1

Genes: WP_091869017.1, WP_091865746.1, WP_091866074.1, WP_091866486.1, WP_091867200.1, WP_091874012.1, WP_091867116.1, WP_091866756.1, WP_091871443.1, WP_091866754.1, WP_091872032.1, WP_091864668.1, WP_091868392.1, WP_091865442.1, WP_091865445.1, WP_091867426.1, WP_091869003.1

Subsystem: Inorganic Ion Transport and Metabolism